Regulon: Thhalv10000270m.g targets
Species: Eutrema salsugineum
Database: PlantRegMap
Method: promoter motif matches that lie in conserved elements or pass the FunTFBS conservation filter

Targets with a functional binding site (FunTFBS) (62):
Thhalv10001012m.g, Thhalv10001452m.g, Thhalv10001698m.g, Thhalv10002140m.g, Thhalv10002427m.g, Thhalv10003167m.g, Thhalv10004356m.g, Thhalv10004581m.g, Thhalv10004664m.g, Thhalv10005601m.g, Thhalv10005818m.g, Thhalv10006094m.g, Thhalv10006125m.g, Thhalv10006932m.g, Thhalv10007411m.g, Thhalv10007551m.g, Thhalv10008492m.g, Thhalv10008858m.g, Thhalv10008899m.g, Thhalv10009159m.g, Thhalv10010115m.g, Thhalv10010221m.g, Thhalv10010256m.g, Thhalv10010689m.g, Thhalv10010830m.g,
Thhalv10011162m.g, Thhalv10011223m.g, Thhalv10011723m.g, Thhalv10012459m.g, Thhalv10012638m.g, Thhalv10012742m.g, Thhalv10013906m.g, Thhalv10014557m.g, Thhalv10014669m.g, Thhalv10014996m.g, Thhalv10015164m.g, Thhalv10017048m.g, Thhalv10017310m.g, Thhalv10018196m.g, Thhalv10018818m.g, Thhalv10018855m.g, Thhalv10019408m.g, Thhalv10019530m.g, Thhalv10020099m.g, Thhalv10020400m.g, Thhalv10020555m.g, Thhalv10020659m.g, Thhalv10020681m.g, Thhalv10021081m.g, Thhalv10021316m.g,
Thhalv10021508m.g, Thhalv10022396m.g, Thhalv10023945m.g, Thhalv10024632m.g, Thhalv10025476m.g, Thhalv10025480m.g, Thhalv10026244m.g, Thhalv10027256m.g, Thhalv10027319m.g, Thhalv10027398m.g, Thhalv10027776m.g, Thhalv10029061m.g

Targets with a motif in a conserved element (202):
Thhalv10016528m.g, Thhalv10021666m.g, Thhalv10001548m.g, Thhalv10015344m.g, Thhalv10015959m.g, Thhalv10026325m.g, Thhalv10026016m.g, Thhalv10008363m.g, Thhalv10007266m.g, Thhalv10007057m.g, Thhalv10007148m.g, Thhalv10024614m.g, Thhalv10017560m.g, Thhalv10017974m.g, Thhalv10017929m.g, Thhalv10013737m.g, Thhalv10024611m.g, Thhalv10012545m.g, Thhalv10002502m.g, Thhalv10024887m.g, Thhalv10023373m.g, Thhalv10020272m.g, Thhalv10010400m.g, Thhalv10009798m.g, Thhalv10007504m.g,
Thhalv10008195m.g, Thhalv10011667m.g, Thhalv10008643m.g, Thhalv10009263m.g, Thhalv10001599m.g, Thhalv10001575m.g, Thhalv10016586m.g, Thhalv10010308m.g, Thhalv10004304m.g, Thhalv10016957m.g, Thhalv10023665m.g, Thhalv10009274m.g, Thhalv10003519m.g, Thhalv10002855m.g, Thhalv10018104m.g, Thhalv10018266m.g, Thhalv10025915m.g, Thhalv10022170m.g, Thhalv10012838m.g, Thhalv10000899m.g, Thhalv10026418m.g, Thhalv10022703m.g, Thhalv10018905m.g, Thhalv10011375m.g, Thhalv10012909m.g,
Thhalv10022150m.g, Thhalv10008465m.g, Thhalv10011772m.g, Thhalv10021968m.g, Thhalv10024457m.g, Thhalv10009585m.g, Thhalv10001229m.g, Thhalv10021762m.g, Thhalv10016363m.g, Thhalv10022264m.g, Thhalv10026576m.g, Thhalv10018399m.g, Thhalv10004621m.g, Thhalv10010625m.g, Thhalv10025860m.g, Thhalv10021994m.g, Thhalv10027730m.g, Thhalv10003724m.g, Thhalv10017681m.g, Thhalv10024603m.g, Thhalv10010325m.g, Thhalv10014903m.g, Thhalv10020295m.g, Thhalv10004053m.g, Thhalv10006310m.g,
Thhalv10018583m.g, Thhalv10012920m.g, Thhalv10004040m.g, Thhalv10022796m.g, Thhalv10001270m.g, Thhalv10014547m.g, Thhalv10017727m.g, Thhalv10013963m.g, Thhalv10016410m.g, Thhalv10001004m.g, Thhalv10010471m.g, Thhalv10027073m.g, Thhalv10003842m.g, Thhalv10017138m.g, Thhalv10001295m.g, Thhalv10014039m.g, Thhalv10015494m.g, Thhalv10002619m.g, Thhalv10024967m.g, Thhalv10007711m.g, Thhalv10025300m.g, Thhalv10020513m.g, Thhalv10021323m.g, Thhalv10014540m.g, Thhalv10000079m.g,
Thhalv10026744m.g, Thhalv10025838m.g, Thhalv10010438m.g, Thhalv10026246m.g, Thhalv10010956m.g, Thhalv10011468m.g, Thhalv10020585m.g, Thhalv10017816m.g, Thhalv10023088m.g, Thhalv10017752m.g, Thhalv10023588m.g, Thhalv10000004m.g, Thhalv10013684m.g, Thhalv10013404m.g, Thhalv10029460m.g, Thhalv10015160m.g, Thhalv10017390m.g, Thhalv10018212m.g, Thhalv10016604m.g, Thhalv10028422m.g, Thhalv10007137m.g, Thhalv10001283m.g, Thhalv10013148m.g, Thhalv10017264m.g, Thhalv10005353m.g,
Thhalv10016472m.g, Thhalv10025853m.g, Thhalv10006777m.g, Thhalv10013098m.g, Thhalv10017882m.g, Thhalv10013869m.g, Thhalv10010834m.g, Thhalv10016844m.g, Thhalv10022752m.g, Thhalv10006205m.g, Thhalv10003692m.g, Thhalv10007970m.g, Thhalv10004576m.g, Thhalv10011813m.g, Thhalv10006266m.g, Thhalv10001320m.g, Thhalv10012858m.g, Thhalv10003723m.g, Thhalv10011396m.g, Thhalv10009276m.g, Thhalv10018992m.g, Thhalv10005743m.g, Thhalv10004329m.g, Thhalv10012764m.g, Thhalv10002545m.g,
Thhalv10024200m.g, Thhalv10002401m.g, Thhalv10001567m.g, Thhalv10004488m.g, Thhalv10010268m.g, Thhalv10016319m.g, Thhalv10005112m.g, Thhalv10010111m.g, Thhalv10006519m.g, Thhalv10016035m.g, Thhalv10015250m.g, Thhalv10011228m.g, Thhalv10026974m.g, Thhalv10014209m.g, Thhalv10018557m.g, Thhalv10006551m.g, Thhalv10001593m.g, Thhalv10021914m.g, Thhalv10025157m.g, Thhalv10023300m.g, Thhalv10006085m.g, Thhalv10019432m.g, Thhalv10022331m.g, Thhalv10011654m.g, Thhalv10020180m.g,
Thhalv10013463m.g, Thhalv10027420m.g, Thhalv10026440m.g, Thhalv10020348m.g, Thhalv10006097m.g, Thhalv10012158m.g, Thhalv10022648m.g, Thhalv10000944m.g, Thhalv10018005m.g, Thhalv10017418m.g, Thhalv10013815m.g, Thhalv10020821m.g, Thhalv10010386m.g, Thhalv10024441m.g, Thhalv10007636m.g, Thhalv10008205m.g, Thhalv10005552m.g, Thhalv10016848m.g, Thhalv10021726m.g, Thhalv10025013m.g, Thhalv10020200m.g, Thhalv10028584m.g, Thhalv10022643m.g, Thhalv10008553m.g, Thhalv10015177m.g,
Thhalv10023363m.g, Thhalv10024705m.g
